Organism: Halovulum dunhuangense. Proteins placed by automatic annotation (unreviewed entries).

Member: tRNA-guanosine(34) preQ1 transglycosylase (EC 2.4.2.29). Genes: tgt (HMH01_08785, A0A849L2M3)
  7-aminomethyl-7-carbaguanine + guanosine(34) in tRNA = 7-aminomethyl-7-carbaguanosine(34) in tRNA + guanine [RHEA:24104]
Member: S-adenosylmethionine:tRNA ribosyltransferase-isomerase (EC 2.4.99.17). Genes: queA (HMH01_09400, A0A849L342)
  7-aminomethyl-7-carbaguanosine(34) in tRNA + S-adenosyl-L-methionine = epoxyqueuosine(34) in tRNA + adenine + L-methionine + 2 H(+) [RHEA:32155]
Member: epoxyqueuosine reductase (EC 1.17.99.6). Genes: queG (HMH01_02990, A0A849KW49)
  epoxyqueuosine(34) in tRNA + AH2 = queuosine(34) in tRNA + A + H2O [RHEA:32159]

Pathway: tRNA-queuosine biosynthesis (trna modification) in Halovulum dunhuangense.
